EMBL GEMs Suttonella ornithocola CCUG 49457: Reactions with no subsystem
Organism: Suttonella ornithocola CCUG 49457
15 reactions and 7 genes.

1. Glutaredoxin reductase (GRXR), EC 1.8.4.2
   Glutaredoxin (oxidized) + 2 Reduced glutathione => Glutaredoxin (reduced) + Oxidized glutathione  (cytosol)
   Genes: WP_072575780.1 or WP_072577000.1

2. SCYSSL (SCYSSL_1)
   2 Reduced glutathione + S-Sulfo-L-cysteine <=> L-Cysteine + Oxidized glutathione + H+ + Sulfite  (cytosol)

3. Biomass reaction (Growth)
   0.000215957 10-Formyltetrahydrofolate + 0.497466 L-Alanine + 0.000215957 S-Adenosyl-L-methionine + 0.286451 L-Arginine + 0.233442 L-Asparagine + 0.233442 L-Aspartate + 52.4155 ATP + 0.00504062 Calcium + 0.00504062 Chloride + 0.000557809 Coenzyme A + 9.68419e-05 Co2+ + 0.129292 CTP + 0.000686609 Cu2+ + 0.0886878 L-Cysteine + 0.0253397 DATP + 0.0261638 DCTP + 0.0261638 DGTP + 0.0253397 DTTP + 0.000215957 Flavin adenine dinucleotide oxidized + 0.00650293 Fe2+ + 0.00756142 Fe3+ + 0.254849 L-Glutamine + 0.254849 L-Glutamate + 0.59329 Glycine + 0.208303 GTP + 47.0666 H2O + 0.0917461 L-Histidine + 0.281354 L-Isoleucine + 0.189029 Potassium + 0.436303 L-Leucine + 0.332324 L-Lysine + 0.148832 L-Methionine + 0.00840103 Magnesium + 0.000215957 5,10-Methylenetetrahydrofolate + 0.000669178 Mn2+ + 9.68419e-05 Menaquinol 8 + 0.00177318 Nicotinamide adenine dinucleotide + 0.000432883 Nicotinamide adenine dinucleotide phosphate + 0.179414 L-Phenylalanine + 0.214074 L-Proline + 0.000215957 Pyridoxal 5'-phosphate + 0.000215957 Riboflavin + 0.208977 L-Serine + 0.004201 Sulfate + 0.000215957 5,6,7,8-Tetrahydrofolate + 0.000215957 Thiamine diphosphate + 0.245675 L-Threonine + 0.0550478 L-Tryptophan + 0.133541 L-Tyrosine + 0.0968419 Undecaprenyl-diphospho-N-acetylmuramoyl-(N-acetylglucosamine)-L-ala-D-glu-meso-2,6-diaminopimeloyl-D-ala-D-ala + 0.139553 UTP + 0.409798 L-Valine + 0.000330231 Zinc => 52.2462 ADP + 52.2462 H+ + 52.242 Phosphate + 0.749462 Diphosphate  (cytosol)

4. Glutathione peroxidase (GTHPe_1)
   Oxidized glutathione + 2 H2O <=> 2 Reduced glutathione + Hydrogen peroxide  (extracellular space)
   Genes: WP_072576663.1

5. 3 hydroxyacyl CoA dehydrogenase  acetoacetyl CoA (HACD1_2)
   Acetoacetyl-CoA + H+ + Nicotinamide adenine dinucleotide - reduced <=> Nicotinamide adenine dinucleotide + S 3 Hydroxybutyryl CoA  (cytosol)
   Genes: WP_072577388.1

6. 3 hydroxyacyl CoA dehydratase  3 hydroxybutanoyl CoA (ECOAH1_2)
   S 3 Hydroxybutyryl CoA <=> Crotonoyl-CoA + H2O  (cytosol)

7. 3-ketoacyl-CoA thiolase (KAT2), EC 2.3.1.9
   3-Oxohexanoyl-CoA + Coenzyme A => Acetyl-CoA + Butanoyl-CoA  (cytosol)
   Genes: WP_072576130.1

8. Hydroxymethylglutaryl CoA synthase (ir) (HMGCOASi), EC 2.3.3.10
   Acetoacetyl-CoA + Acetyl-CoA + H2O => Coenzyme A + H+ + Hydroxymethylglutaryl CoA  (cytosol)
   Genes: WP_072575865.1

9. Hydroxymethylglutaryl CoA reductase (ir) (HMGCOARi), EC 1.1.1.34
   2 H+ + 2 Nicotinamide adenine dinucleotide phosphate - reduced + Hydroxymethylglutaryl CoA => Coenzyme A + 2 Nicotinamide adenine dinucleotide phosphate + R Mevalonate  (cytosol)
   Genes: WP_072575867.1

10. Pyruvate synthase (POR_2)
   Coenzyme A + Pyruvate + Ferredoxin (oxidized form 4:2) <=> Acetyl-CoA + CO2 + H+ + Ferredoxin (reduced form 4:2)  (cytosol)

11. 3-ketoacyl-CoA thiolase (KAT3), EC 2.3.1.9
   3-Oxooctanoyl-CoA + Coenzyme A => Acetyl-CoA + Hexanoyl-CoA (n-C6:0CoA)  (cytosol)
   Genes: WP_072576130.1

12. 3-ketoacyl-CoA thiolase (KAT4), EC 2.3.1.9
   3-Oxodecanoyl-CoA + Coenzyme A => Acetyl-CoA + Octanoyl-CoA (n-C8:0CoA)  (cytosol)
   Genes: WP_072576130.1

13. 3-ketoacyl-CoA thiolase (KAT5), EC 2.3.1.9
   3-Oxododecanoyl-CoA + Coenzyme A => Acetyl-CoA + Decanoyl-CoA (n-C10:0CoA)  (cytosol)
   Genes: WP_072576130.1

14. 3-ketoacyl-CoA thiolase (KAT6), EC 2.3.1.9
   3-Oxotetradecanoyl-CoA + Coenzyme A => Acetyl-CoA + Dodecanoyl-CoA (n-C12:0CoA)  (cytosol)
   Genes: WP_072576130.1

15. 3-ketoacyl-CoA thiolase (KAT7), EC 2.3.1.9
   3-Oxohexadecanoyl-CoA + Coenzyme A => Acetyl-CoA + Tetradecanoyl-CoA (n-C14:0CoA)  (cytosol)
   Genes: WP_072576130.1

Genes: WP_072575780.1, WP_072577000.1, WP_072576663.1, WP_072577388.1, WP_072575867.1, WP_072575865.1, WP_072576130.1